Organism: Solanum lycopersicum
Source: MapMan bin assignment (PLAZA 5.0)

Apoprotein component PsaA (3):
- Solyc00g500057.1
- Solyc00g500139.1
- Solyc00g500209.1

Component PsaJ (2):
- psaJ (photosystem I subunit IX)
- Solyc01g067760.1

Component PsaK (1):
- LOC101255222 (photosystem I reaction center subunit psaK, chloroplastic)

Component PsaL (2):
- LOC101265249 (photosystem I reaction center subunit XI, chloroplastic)
- Solyc06g082950.4

Component PsaN (1):
- LOC101268297 (photosystem I reaction center subunit)

Component PsaO (1):
LOC101254806

Apoprotein component PsaB (3):
Solyc00g500056.1 Solyc00g500138.1 Solyc00g500208.1

Component PsaD (1):
LOC543978

Component PsaE (2):
- LOC101266426 (photosystem I reaction center subunit IV A, chloroplastic)
- LOC101266666 (photosystem I reaction center subunit IV B, chloroplastic)

Component PsaF (2):
LOC101245121, LOC101245421

Component PsaG (1):
LOC101263732

Component PsaH (3):
LOC101244751, LOC101248983, LOC101264609

Component PsaI (2):
- Solyc00g500065.1
- Solyc07g024040.2

MapMan bin: Photosynthesis > photophosphorylation > photosystem I > PS-I complex
Identifier: 1.1.4.2
Parent bin: Photosynthesis > photophosphorylation > photosystem I
Child terms with annotated genes: Photosynthesis > photophosphorylation > photosystem I > PS-I complex > apoprotein component PsaA (3); Photosynthesis > photophosphorylation > photosystem I > PS-I complex > component PsaJ (2); Photosynthesis > photophosphorylation > photosystem I > PS-I complex > component PsaK (1); Photosynthesis > photophosphorylation > photosystem I > PS-I complex > component PsaL (2); Photosynthesis > photophosphorylation > photosystem I > PS-I complex > component PsaN (1); Photosynthesis > photophosphorylation > photosystem I > PS-I complex > component PsaO (1); Photosynthesis > photophosphorylation > photosystem I > PS-I complex > apoprotein component PsaB (3); Photosynthesis > photophosphorylation > photosystem I > PS-I complex > component PsaD (1); Photosynthesis > photophosphorylation > photosystem I > PS-I complex > component PsaE (2); Photosynthesis > photophosphorylation > photosystem I > PS-I complex > component PsaF (2); Photosynthesis > photophosphorylation > photosystem I > PS-I complex > component PsaG (1); Photosynthesis > photophosphorylation > photosystem I > PS-I complex > component PsaH (3); Photosynthesis > photophosphorylation > photosystem I > PS-I complex > component PsaI (2)
